A KEGG organism pathway
Organism: Prodigiosinella aquatilis (Prokaryotes > Bacteria > Enterobacteria > Prodigiosinella)
The steps and any description are KEGG's general ones. This genome's genes are matched to them by orthology.

Reaction sequence 1:
1) alpha-D-Glucose => alpha-D-Glucose 6-phosphate. ATP + alpha-D-Glucose <=> ADP + alpha-D-Glucose 6-phosphate (R01786, EC 2.7.1.2). Catalysed by glucokinase: glk (PCO85_00660).
2) alpha-D-Glucose 6-phosphate <=> D-Fructose 6-phosphate (R13199, EC 5.3.1.9). Catalysed by glucose-6-phosphate isomerase: pgi (PCO85_19925).
3) D-Fructose 6-phosphate => D-Fructose 1,6-bisphosphate. ATP + D-Fructose 6-phosphate <=> ADP + D-Fructose 1,6-bisphosphate (R00756, EC 2.7.1.11). Catalysed by 6-phosphofructokinase 1: pfkA (PCO85_21975); 6-phosphofructokinase 2: pfkB (PCO85_07740).
4) D-Fructose 1,6-bisphosphate <=> Glycerone phosphate + D-Glyceraldehyde 3-phosphate (R01068, EC 4.1.2.13). Catalysed by fructose-bisphosphate aldolase, class II: PCO85_02165, PCO85_02170, fbaA (PCO85_19855).
5) Glycerone phosphate <=> D-Glyceraldehyde 3-phosphate. D-Glyceraldehyde 3-phosphate <=> Glycerone phosphate (R01015, EC 5.3.1.1). Catalysed by triosephosphate isomerase (TIM): tpiA (PCO85_21960).
6) D-Glyceraldehyde 3-phosphate <=> 3-Phospho-D-glyceroyl phosphate. D-Glyceraldehyde 3-phosphate + Orthophosphate + NAD+ <=> 3-Phospho-D-glyceroyl phosphate + NADH + H+ (R01061, EC 1.2.1.12). Catalysed by glyceraldehyde 3-phosphate dehydrogenase (phosphorylating): gapA (PCO85_10570), gap (PCO85_11095).
7) 3-Phospho-D-glyceroyl phosphate <=> 3-Phospho-D-glycerate. ATP + 3-Phospho-D-glycerate <=> ADP + 3-Phospho-D-glyceroyl phosphate (R01512, EC 2.7.2.3). Catalysed by phosphoglycerate kinase: pgk (PCO85_19860).
8) 3-Phospho-D-glycerate <=> 2-Phospho-D-glycerate. 2-Phospho-D-glycerate <=> 3-Phospho-D-glycerate (R01518, EC 5.4.2.11). Catalysed by 2,3-bisphosphoglycerate-dependent phosphoglycerate mutase: gpmA (PCO85_07465); 2,3-bisphosphoglycerate-dependent phosphoglycerate mutase: gpmB (PCO85_19765).
9) 2-Phospho-D-glycerate <=> Phosphoenolpyruvate. 2-Phospho-D-glycerate <=> Phosphoenolpyruvate + H2O (R00658, EC 4.2.1.11). Catalysed by enolase 1/2/3: eno (PCO85_14570), eno (PCO85_18220).
10) Phosphoenolpyruvate => Pyruvate. ATP + Pyruvate <=> ADP + Phosphoenolpyruvate (R00200, EC 2.7.1.40). Catalysed by pyruvate kinase: pyk (PCO85_09790), pykF (PCO85_12345).

Reaction sequence 2:
1) Oxaloacetate => Phosphoenolpyruvate. ATP + Oxaloacetate <=> ADP + Phosphoenolpyruvate + CO2 (R00341, EC 4.1.1.49). Catalysed by phosphoenolpyruvate carboxykinase (ATP): pckA (PCO85_01800).
2) Phosphoenolpyruvate <=> 2-Phospho-D-glycerate. Reaction R00658 (eno), as in step 9 of reaction sequence 1.
3) 2-Phospho-D-glycerate <=> 3-Phospho-D-glycerate. Reaction R01518 (gpmA, gpmB), as in step 8 of reaction sequence 1.
4) 3-Phospho-D-glycerate <=> 3-Phospho-D-glyceroyl phosphate. Reaction R01512 (pgk), as in step 7 of reaction sequence 1.
5) 3-Phospho-D-glyceroyl phosphate <=> D-Glyceraldehyde 3-phosphate. Reaction R01061 (gapA, gap), as in step 6 of reaction sequence 1.
6) D-Glyceraldehyde 3-phosphate <=> Glycerone phosphate. Reaction R01015 (tpiA), as in step 5 of reaction sequence 1.
7) Glycerone phosphate + D-Glyceraldehyde 3-phosphate <=> D-Fructose 1,6-bisphosphate. Reaction R01068 (PCO85_02165, PCO85_02170, fbaA), as in step 4 of reaction sequence 1.
8) D-Fructose 1,6-bisphosphate => D-Fructose 6-phosphate. D-Fructose 1,6-bisphosphate + H2O <=> D-Fructose 6-phosphate + Orthophosphate (R00762, EC 3.1.3.11). Catalysed by fructose-1,6-bisphosphatase II: glpX (PCO85_21940); fructose-1,6-bisphosphatase I: fbp (PCO85_19945).

Reaction sequence 3:
1) Pyruvate + Thiamin diphosphate => 2-(alpha-Hydroxyethyl)thiamine diphosphate. Pyruvate + Thiamin diphosphate <=> 2-(alpha-Hydroxyethyl)thiamine diphosphate + CO2 (R00014, EC 1.2.4.1). Catalysed by pyruvate dehydrogenase E1 component: aceE (PCO85_19260).
2) 2-(alpha-Hydroxyethyl)thiamine diphosphate + Enzyme N6-(lipoyl)lysine <=> [Dihydrolipoyllysine-residue acetyltransferase] S-acetyldihydrolipoyllysine + Thiamin diphosphate (R03270, EC 1.2.4.1). Catalysed by pyruvate dehydrogenase E1 component: aceE.
3) [Dihydrolipoyllysine-residue acetyltransferase] S-acetyldihydrolipoyllysine <=> Acetyl-CoA + Enzyme N6-(dihydrolipoyl)lysine. Acetyl-CoA + Enzyme N6-(dihydrolipoyl)lysine <=> CoA + [Dihydrolipoyllysine-residue acetyltransferase] S-acetyldihydrolipoyllysine (R02569, EC 2.3.1.12). Catalysed by pyruvate dehydrogenase E2 component (dihydrolipoyllysine-residue acetyltransferase): PCO85_02735, aceF (PCO85_19255).
Alternative to steps 1-3: Pyruvate => Acetyl-CoA. Pyruvate + CoA + NAD+ <=> Acetyl-CoA + CO2 + NADH + H+ (R00209, EC 1.2.1.104). Catalysed by pyruvate dehydrogenase E1 component: aceE; dihydrolipoyl dehydrogenase: lpdA (PCO85_19250); pyruvate dehydrogenase E2 component (dihydrolipoyllysine-residue acetyltransferase): PCO85_02735, aceF. Alternatively: 2 Reduced ferredoxin + Acetyl-CoA + CO2 + 2 H+ <=> 2 Oxidized ferredoxin + Pyruvate + CoA (R01196, EC 1.2.7.1). Catalysed by pyruvate-ferredoxin/flavodoxin oxidoreductase: nifJ (PCO85_04035), nifJ (PCO85_09545), nifJ (PCO85_20220). Alternatively: Pyruvate + CoA + Oxidized flavodoxin <=> Acetyl-CoA + CO2 + Reduced flavodoxin (R10866, EC 1.2.8.1). Catalysed by pyruvate-ferredoxin/flavodoxin oxidoreductase: nifJ.
4) Enzyme N6-(dihydrolipoyl)lysine <=> Enzyme N6-(lipoyl)lysine. Enzyme N6-(dihydrolipoyl)lysine + NAD+ <=> Enzyme N6-(lipoyl)lysine + NADH + H+ (R07618, EC 1.8.1.4). Catalysed by dihydrolipoyl dehydrogenase: lpdA.

Further reactions:
alpha-D-Glucose <=> beta-D-Glucose (R01602, EC 5.1.3.3). Catalysed by aldose 1-epimerase: galM (PCO85_07470).
beta-D-Glucose => beta-D-Glucose 6-phosphate. ATP + beta-D-Glucose <=> ADP + beta-D-Glucose 6-phosphate (R01600, EC 2.7.1.2). Catalysed by glucokinase: glk.
alpha-D-Glucose 6-phosphate <=> beta-D-Glucose 6-phosphate (R02739, EC 5.1.3.15, 5.3.1.9). Catalysed by glucose-6-phosphate 1-epimerase: PCO85_10565; glucose-6-phosphate isomerase: pgi.
alpha-D-Glucose 6-phosphate <=> beta-D-Fructose 6-phosphate (R02740, EC 5.3.1.9). Catalysed by glucose-6-phosphate isomerase: pgi.
Pyruvate <=> Phosphoenolpyruvate. ATP + Pyruvate + H2O <=> AMP + Phosphoenolpyruvate + Orthophosphate (R00199, EC 2.7.9.2). Catalysed by pyruvate, water dikinase: ppsA (PCO85_12415).
Acetate => Acetyl-CoA. ATP + Acetate + CoA <=> AMP + Diphosphate + Acetyl-CoA (R00235, EC 6.2.1.1). Catalysed by acetyl-CoA synthetase: acs (PCO85_03975).
Acetaldehyde <=> Acetate. Acetaldehyde + NAD+ + H2O <=> Acetate + NADH + H+ (R00710, EC 1.2.1.3). Catalysed by aldehyde dehydrogenase (NAD+): PCO85_13635.
Ethanol <=> Acetaldehyde. Ethanol + NAD+ <=> Acetaldehyde + NADH + H+ (R00754, EC 1.1.1.1). Catalysed by S-(hydroxymethyl)glutathione dehydrogenase / alcohol dehydrogenase: PCO85_08875; acetaldehyde dehydrogenase / alcohol dehydrogenase: adhE (PCO85_10670); alcohol dehydrogenase: PCO85_13380.
D-Glucose 1-phosphate => alpha-D-Glucose. D-Glucose 1-phosphate + H2O <=> alpha-D-Glucose + Orthophosphate (R00947, EC 3.1.3.10). Catalysed by glucose-1-phosphatase: agp (PCO85_14850); glucose-1-phosphatase: yihX (PCO85_00150).
D-Glucose 1-phosphate <=> alpha-D-Glucose 6-phosphate (R00959, EC 5.4.2.2). Catalysed by phosphoglucomutase: pgm (PCO85_07250).
D-Glucose => alpha-D-Glucose 6-phosphate. Protein N(pi)-phospho-L-histidine + D-Glucose <=> Protein histidine + alpha-D-Glucose 6-phosphate (R02738, EC 2.7.1.199). Catalysed by sugar PTS system EIIA component: crr (PCO85_04480); glucose PTS system EIICB or EIICBA component: ptsG (PCO85_12660).
Salicin => Salicin 6-phosphate. Protein N(pi)-phospho-L-histidine + Salicin <=> Protein histidine + Salicin 6-phosphate (R04394, EC 2.7.1.-). Catalysed by sugar PTS system EIIA component: crr.
Salicin 6-phosphate => beta-D-Glucose 6-phosphate. Salicin 6-phosphate + H2O <=> Salicyl alcohol + beta-D-Glucose 6-phosphate (R05134, EC 3.2.1.86). Catalysed by 6-phospho-beta-glucosidase: PCO85_13350, PCO85_17735; 6-phospho-beta-glucosidase: ascB (PCO85_12330), PCO85_20350, PCO85_22465.
Arbutin => Arbutin 6-phosphate. Protein N(pi)-phospho-L-histidine + Arbutin <=> Protein histidine + Arbutin 6-phosphate (R05132, EC 2.7.1.-). Catalysed by sugar PTS system EIIA component: crr.
Arbutin 6-phosphate => beta-D-Glucose 6-phosphate. Arbutin 6-phosphate + H2O <=> Hydroquinone + beta-D-Glucose 6-phosphate (R05133, EC 3.2.1.86). Catalysed by 6-phospho-beta-glucosidase: PCO85_13350, PCO85_17735; 6-phospho-beta-glucosidase: ascB, PCO85_20350, PCO85_22465.

This pathway is Glycolysis / Gluconeogenesis - Prodigiosinella aquatilis.
KEGG pathway prod00010
Class: Metabolism > Carbohydrate metabolism

Modules complete in this genome:
Glycolysis, core module involving three-carbon compounds (M00002)
Gluconeogenesis, oxaloacetate => fructose-6P (M00003)
Glycolysis (Embden-Meyerhof pathway), glucose => pyruvate (M00001)
Pyruvate oxidation, pyruvate => acetyl-CoA (M00307)
